Predicted complex CCDC47-PELO-SAMHD1-SUCLA2
Organism: Homo sapiens
Complex Portal accession: CPX-16239

Components:
1. CCDC47 (PAT complex subunit CCDC47, UniProt Q96A33)
2. PELO (Protein pelota homolog, UniProt Q9BRX2)
3. SUCLA2 (Succinate--CoA ligase [ADP-forming] subunit beta, mitochondrial, UniProt Q9P2R7)
4. SAMHD1 (Deoxynucleoside triphosphate triphosphohydrolase SAMHD1, UniProt Q9Y3Z3)

hu.MAP: huMAP3_07082.1
Evidence: machine learning method evidence used in automatic assertion (ECO:0008004)